Organism: Geodermatophilus obscurus DSM 43160. Proteins placed by automatic annotation (unreviewed entries).

Sub-pathway: D-glyceraldehyde 3-phosphate and beta-D-fructose 6-phosphate from D-ribose 5-phosphate and D-xylulose 5-phosphate (non-oxidative stage)
Step 2 of 3: transaldolase (EC 2.2.1.2). Genes: tal (Gobs_2057, D2SF55)
  D-sedoheptulose 7-phosphate + D-glyceraldehyde 3-phosphate = D-erythrose 4-phosphate + beta-D-fructose 6-phosphate [RHEA:17053]

Sub-pathway: D-ribulose 5-phosphate from D-glucose 6-phosphate (oxidative stage)
Step 1 of 3: glucose-6-phosphate dehydrogenase (NADP(+)) (EC 1.1.1.49); glucose-6-phosphate dehydrogenase [NAD(P)(+)] (EC 1.1.1.363). Genes: zwf (Gobs_2934, D2S7U2), zwf (Gobs_0785, D2S8C7), zwf (Gobs_2055, D2SF53)
  D-glucose 6-phosphate + NADP(+) = 6-phospho-D-glucono-1,5-lactone + NADPH + H(+) [RHEA:15841]
Step 2 of 3: 6-phosphogluconolactonase (EC 3.1.1.31). Genes: pgl (Gobs_2053, D2SF51)
  6-phospho-D-glucono-1,5-lactone + H2O = 6-phospho-D-gluconate + H(+) [RHEA:12556]

Pathway: pentose phosphate pathway (carbohydrate degradation) in Geodermatophilus obscurus DSM 43160.
